# Lipid metabolism > glycerolipid biosynthesis > cardiolipin > cardiolipin synthase

Organism: Daucus carota
Source: MapMan bin assignment (PLAZA 5.0)

Genes assigned to this bin (1):
- DCAR_028171

Identifier: 5.2.8.1
Parent bin: Lipid metabolism > glycerolipid biosynthesis > cardiolipin
